Glycolysis in Candidatus Nanopelagicus hibericus

Class: Carbohydrate degradation. Proteins placed by automatic annotation (unreviewed entries).

Sub-pathway: D-glyceraldehyde 3-phosphate and glycerone phosphate from D-glucose
Step 2 of 4: glucose-6-phosphate isomerase (EC 5.3.1.9). Genes: pgi (B1s21160_03470, A0A249K9I2)
  alpha-D-glucose 6-phosphate = beta-D-fructose 6-phosphate [RHEA:11816]
Step 3 of 4: diphosphate--fructose-6-phosphate 1-phosphotransferase (EC 2.7.1.90). Genes: pfp (B1s21160_03865, A0A249K9J1)
  beta-D-fructose 6-phosphate + diphosphate = beta-D-fructose 1,6-bisphosphate + phosphate + H(+) [RHEA:13613]

Sub-pathway: D-glyceraldehyde 3-phosphate from glycerone phosphate
Step 1 of 1: triose-phosphate isomerase (EC 5.3.1.1). Genes: tpiA (B1s21160_03485, A0A249K9E6)
  D-glyceraldehyde 3-phosphate = dihydroxyacetone phosphate [RHEA:18585]

Sub-pathway: pyruvate from D-glyceraldehyde 3-phosphate
Step 2 of 5: phosphoglycerate kinase (EC 2.7.2.3). Genes: pgk (B1s21160_03490, A0A249K9B9)
  (2R)-3-phosphoglycerate + ATP = (2R)-3-phospho-glyceroyl phosphate + ADP [RHEA:14801]
Step 3 of 5: phosphoglycerate mutase (2,3-diphosphoglycerate-dependent) (EC 5.4.2.11); phosphoglycerate mutase (2,3-diphosphoglycerate-independent) (EC 5.4.2.12). Genes: gpmA (B1s21160_05595, A0A249KAG5)
  (2R)-2-phosphoglycerate = (2R)-3-phosphoglycerate [RHEA:15901]
Step 4 of 5: phosphopyruvate hydratase (EC 4.2.1.11). Genes: eno (B1s21160_04775, A0A249K9Z8), eno (B1s21160_05280, A0A249KAH6)
  (2R)-2-phosphoglycerate = phosphoenolpyruvate + H2O [RHEA:10164]
Step 5 of 5: pyruvate kinase (EC 2.7.1.40). Genes: B1s21160_03565 (A0A249K9E3)
  pyruvate + ATP = phosphoenolpyruvate + ADP + H(+) [RHEA:18157]

Not placed at a step:
Other members. Genes: B1s21160_02775 (A0A249K949)
